Glutamine biosynthesis in Chlamydia trachomatis DUW-3CX

Genome GCF_000008725.1 (Chlamydiota); 1 of 6 orthologous groups present.

- GdhA, Glutamate dehydrogenase (COG0334; EC 1.4.1.2;EC 1.4.1.4): CT_773 (NP_220292.1, 346 aa)
Not found in this genome: GlnA (COG0174), GltB1 (COG0067), GltB2 (COG0069), GltB3 (COG0070), GltD (COG0493)
